# ECM-receptor interaction - Acanthaster planci (crown-of-thorns starfish)
KEGG pathway aplc04512
Organism: Acanthaster planci (crown-of-thorns starfish) (Eukaryotes > Animals > other Deuterostomes > Echinoderms)
Genes are placed on KEGG's reference pathway by orthology. The organism may not use every step.
Class: Environmental Information Processing > Signaling molecules and interaction

The extracellular matrix (ECM) consists of a complex mixture of structural and functional macromolecules and serves an important role in tissue and organ morphogenesis and in the maintenance of cell and tissue structure and function. Specific interactions between cells and the ECM are mediated by transmembrane molecules, mainly integrins and perhaps also proteoglycans, CD36, or other cell-surface-associated components. These interactions lead to a direct or indirect control of cellular activities such as adhesion, migration, differentiation, proliferation, and apoptosis. In addition, integrins function as mechanoreceptors and provide a force-transmitting physical link between the ECM and the cytoskeleton. Integrins are a family of glycosylated, heterodimeric transmembrane adhesion receptors that consist of noncovalently bound alpha- and beta-subunits.

[Interactions and regulation (reference wiring, genes placed by orthology)]
110987416 [COL1A] group (110987416 [COL1A], 110978062 [COL2A], 110978064 [COL2A], 110978065 [COL2A], 110981655 [COL4A], 110981727 [COL4A], LOC110978742) activates 110973352 [ITGB1]/110973359 [ITGB1].
lamc1 group (lamc1, LOC110983930, LOC110987545, 110979495 [LAMA1_2], 110978598 [LAMA3_5]) activates 110973352 [ITGB1]/110973359 [ITGB1].
110987416 [COL1A] group activates 110973352 [ITGB1]/110973359 [ITGB1].
lamc1 group activates 110973352 [ITGB1]/110973359 [ITGB1].
The complex of LOC110985173 + fras1 activates the complex of LOC110975433/LOC110976180 + 110973352 [ITGB1]/110973359 [ITGB1].
lamc1 group activates 110973352 [ITGB1]/110973359 [ITGB1].
LOC110982067 activates 110973352 [ITGB1]/110973359 [ITGB1].
LOC110979481/110987632 [THBS2S] activates 110973352 [ITGB1]/110973359 [ITGB1].
110987416 [COL1A] group activates 110973352 [ITGB1]/110973359 [ITGB1].
110987416 [COL1A] group activates the complex of LOC110973432/LOC110975514/LOC110975847 + 110973352 [ITGB1]/110973359 [ITGB1].
lamc1 group activates the complex of LOC110973432/LOC110975514/LOC110975847 + 110973352 [ITGB1]/110973359 [ITGB1].
lamc1 group activates LOC110976328/LOC110988547.
110987416 [COL1A] group activates 110973352 [ITGB1]/110973359 [ITGB1].
110987416 [COL1A] group activates 110973352 [ITGB1]/110973359 [ITGB1].
lamc1 group activates 110973352 [ITGB1]/110973359 [ITGB1].
lamc1 group activates dag1.
lamc1 group activates 110973352 [ITGB1]/110973359 [ITGB1].

[Genes]
110987416: collagen alpha-2(I) chain-like [K06236]
110978062: uncharacterized protein LOC110978062 isoform X1 [K19719]
110978064: collagen alpha-1(II) chain-like [K19719]
110978065: collagen alpha-1(I) chain-like [K19719]
110981655: collagen alpha-5(IV) chain-like [K06237]
110981727: collagen alpha-2(IV) chain-like [K06237]
LOC110978742 (110978742): collagen alpha-1(XXII) chain-like isoform X1 [K08131]
110979495: LOW QUALITY PROTEIN: laminin subunit alpha-2-like [K05637]
110978598: laminin subunit alpha-like isoform X1 [K06240]
LOC110983930 (110983930): laminin subunit beta-1-like [K05636]
LOC110987545 (110987545): laminin subunit beta-1-like isoform X1 [K05636]
lamc1 (110987370): laminin subunit gamma-1-like [K05635]
LOC110982067 (110982067): reelin-like [K06249; EC 3.4.21.-]
LOC110979481 (110979481): thrombospondin-2-like [K16857]
110987632: cartilage oligomeric matrix protein-like [K04659]
fras1 (110976154): extracellular matrix protein FRAS1-like [K23379]
LOC110985173 (110985173): FRAS1-related extracellular matrix protein 1-like [K23380]
LOC110975433 (110975433): integrin alpha-8-like [K06584]
LOC110976180 (110976180): integrin alpha-8-like [K06584]
LOC110973432 (110973432): integrin alpha-9-like [K06585]
LOC110975514 (110975514): integrin alpha-9-like [K06585]
LOC110975847 (110975847): integrin alpha-9-like isoform X1 [K06585]
110973352: integrin beta-1-B-like [K05719]
110973359: integrin beta-1-like [K05719]
LOC110976328 (110976328): synaptic vesicle glycoprotein 2C-like [K06258]
LOC110988547 (110988547): synaptic vesicle glycoprotein 2C-like isoform X1 [K06258]
dag1 (110986440): dystroglycan-like [K06265]
